Glycerol degradation via glycerol kinase pathway in Pectobacterium atrosepticum SCRI1043

Class: Polyol metabolism. Proteins placed by automatic annotation (unreviewed entries).

Sub-pathway: sn-glycerol 3-phosphate from glycerol
Step 1 of 1: glycerol kinase (EC 2.7.1.30). Genes: glpK (ECA4267, Q6CZ86)
  glycerol + ATP = sn-glycerol 3-phosphate + ADP + H(+) [RHEA:21644]

Sub-pathway: glycerone phosphate from sn-glycerol 3-phosphate (anaerobic route)
Step 1 of 1: glycerol-3-phosphate dehydrogenase (EC 1.1.5.3). Genes: glpA (ECA4165, Q6CZI6)
  a quinone + sn-glycerol 3-phosphate = dihydroxyacetone phosphate + a quinol [RHEA:18977]
